# Amino acid metabolism > degradation > branched-chain amino acid > acyl-CoA dehydrogenase oxidation

Organism: Lolium perenne
Source: MapMan bin assignment (PLAZA 5.0)

Amino acid metabolism > degradation > branched-chain amino acid > acyl-CoA dehydrogenase oxidation > ETF electron transfer flavoprotein heterodimer (1):
V3.Lp_chr4_0G1868

Amino acid metabolism > degradation > branched-chain amino acid > acyl-CoA dehydrogenase oxidation > electron transfer flavoprotein-ubiquinone oxidoreductase (ETF-QO) (1):
V3.Lp_chr1_0G9624

Identifier: 4.2.7.8
Parent bin: Amino acid metabolism > degradation > branched-chain amino acid
Child terms with annotated genes: Amino acid metabolism > degradation > branched-chain amino acid > acyl-CoA dehydrogenase oxidation > ETF electron transfer flavoprotein heterodimer (1); Amino acid metabolism > degradation > branched-chain amino acid > acyl-CoA dehydrogenase oxidation > electron transfer flavoprotein-ubiquinone oxidoreductase (ETF-QO) (1)
